Interferon signaling in tuberculosis
Rattus norvegicus pathway, WikiPathways WP4197
This pathway was inferred from Homo sapiens pathway WP4197.gpml (WP4197_r142094) with a 91.0% conversion rate.
Classified as: tuberculosis; immune response pathway

This pathway diagram is derived from Figure 6c in "The human immune response to tuberculosis and its treatment: a view from the blood" (PMID: 25703554, PMC4368415).
Proteins on this pathway have targeted assays available via the CPTAC Assay Portal.

How the pathway is wired (the order is not curated; it follows the arrows of the diagram):
1. IFNa/IFNb -> Ifnar1
2. Ifnar1 -> Tyk2
3. Tyk2 -> Ifnar1
4. Tyk2 -> Stat4
5. Stat4 -> (Stat4, Stat2)
6. Ifng -> Ifngr1
7. Ifngr1 -> Jak1
8. Jak1 -> Jak2
9. Jak1 -> Stat4
10. Jak2 -> Stat4
11. Stat4 -> Stat4
12. Stat4 -> (Irf1, Psmb8, Irf9, Tap1, Ifi35, Ifitm6)
13. Ifnar2 -> Jak1
14. Jak1 -> Stat2
15. Stat2 -> (Stat4, Stat2)
16. Ifngr2 is linked to Jak2
17. Jak1 -> Socs1
18. Jak2 -> Socs1
19. Ptpn2 -| Jak1
20. Ptpn2 -| Stat4
21. Ptpn2 -| Stat2
22. Ptpn2 [nucleus] is linked to Stat4
23. (DRIP150, Stat4, Stat2) is linked to Irf9 [nucleus]
24. (DRIP150, Stat4, Stat2) -> (Irf9, Psmb8, Oas1i, Mx2, GIP2, Ifitm6, IFIT1, Ifi35, Ifit3, GIP3)
25. Pias1 [nucleus] -| Stat4

Members (23): Irf9, Ifng, Psmb8, Oas1i, Mx2, Irf1, Socs1, Stat4, Pias1, Ifitm6, Ifngr1, Ptpn2, Tap1, Ifi35, Ifit1, Tyk2, Jak1, Ifit3, Stat2, Jak2, Ifngr2, Ifnar1, Ifnar2

Diagram labels: Legend; Highly expressed in tuberculosis
References:
- Cliff JM et al. (2015) The human immune response to tuberculosis and its treatment: a view from the blood. Immunol Rev. PMID 25703554
- Bloom CI et al. (2013) Transcriptional blood signatures distinguish pulmonary tuberculosis, pulmonary sarcoidosis, pneumonias and lung cancers. PLoS One. PMID 23940611
- Cliff JM et al. (2013) Distinct phases of blood gene expression pattern through tuberculosis treatment reflect modulation of the humoral immune response. J Infect Dis. PMID 22872737
- Berry MP et al. (2010) An interferon-inducible neutrophil-driven blood transcriptional signature in human tuberculosis. Nature. PMID 20725040